Pathway: Cobalamin transport and metabolism - Theropithecus gelada (gelada)
KEGG pathway tge04980
Organism: Theropithecus gelada (gelada) (Eukaryotes > Animals > Mammals > Primates)
Derived from the reference map by orthology, which does not show that the pathway is active here.
Class: Organismal Systems > Digestive system

Interactions and regulation (reference wiring, genes placed by orthology):
TCN1 binds Cyanocobalamin/Methylcobalamin/Cobamide coenzyme.
ZNF143/ZNF76 binds HCFC1.
ZNF143/ZNF76 is linked to THAP11 (relation type not given).
HCFC1 induces expression of MMACHC.
MMAB activates Cob(II)alamin by binding.
Cobamide coenzyme activates MMUT.
Cobamide coenzyme binds MMAA.
MMAA binds MMUT.
CBLIF binds Cyanocobalamin/Methylcobalamin/Cobamide coenzyme.
TCN2 binds Cyanocobalamin/Methylcobalamin/Cobamide coenzyme.
TCN2 binds CD320.
CD320 binds TCN2.
TCN2 dissociates from Cyanocobalamin/Methylcobalamin/Cobamide coenzyme.
Hydroxocobalamin/Cyanocobalamin/Methylcobalamin activates MMACHC by binding.
Cob(II)alamin binds MMADHC.
Cob(II)alamin activates MMADHC by binding.
MMADHC changes state to Cob(II)alamin.
[Methionine synthase]-cob(II)alamin activates MTRR by binding.

Genes:
MTR (112608150): methionine synthase isoform X1 [K00548; EC 2.1.1.13]
MTRR (112626561): methionine synthase reductase isoform X1 [K00597; EC 1.16.1.8]
MMAB (112634716): cob(I)yrinic acid a,c-diamide adenosyltransferase, mitochondrial [K00798; EC 2.5.1.17]
MMUT (112622703): methylmalonyl-CoA mutase, mitochondrial [K01847; EC 5.4.99.2]
ABCD4 (112628945): ATP-binding cassette sub-family D member 4 isoform X1 [K05678; EC 7.6.2.8]
CD320 (112617856): CD320 antigen [K06734]
MMAA (112625500): GTPase [K07588; EC 3.6.5.-]
PRDX1 (112614244): peroxiredoxin-1 isoform X1 [K13279; EC 1.11.1.24]
CBLIF (112606567): gastric intrinsic factor [K14615]
LMBRD1 (112622466): LMBR1 domain-containing protein 1 [K14617]
MMACHC (112614238): methylmalonic aciduria and homocystinuria type C protein [K14618; EC 1.16.1.6, 2.5.1.151]
TCN2 (112633624): transcobalamin-2 [K14619]
HCFC1 (112615066): host cell factor 1 isoform X1 [K14966]
ZNF143 (112606874): zinc finger protein 143/76 [K20828]
ZNF76 (112622773): zinc finger protein 143/76 [K20828]
THAP11 (112614091): THAP domain-containing protein 11 isoform X1 [K23211]
TCN1 (112606535): transcobalamin-1 [K25741]
MMADHC (112617383): cobalamin trafficking protein CblD [K26006]
MMADHC (112636754): cobalamin trafficking protein CblD [K26006]
